Organism: Sparassis crispa. Proteins placed by automatic annotation (unreviewed entries).

Other members. Genes: SCP_0409360 (A0A401GK68)

Pathway: cellulose degradation (glycan metabolism) in Sparassis crispa.
